Organism: Sphingomonas crocodyli. Proteins placed by automatic annotation (unreviewed entries).

Sub-pathway: L-valine from pyruvate
Step 1 of 4: acetolactate synthase (EC 2.2.1.6). Genes: EOD43_10525 (A0A437M9H4), ilvN (EOD43_10530, A0A437M9J5)
  2 pyruvate + H(+) = (2S)-2-acetolactate + CO2 [RHEA:25249]
Step 2 of 4: ketol-acid reductoisomerase (NADP(+)) (EC 1.1.1.86); ketol-acid reductoisomerase [NAD(P)(+)] (EC 1.1.1.383). Genes: ilvC (EOD43_10535, A0A437M972)
  (2R)-2,3-dihydroxy-3-methylbutanoate + NADP(+) = (2S)-2-acetolactate + NADPH + H(+) [RHEA:22068]
  (2R,3R)-2,3-dihydroxy-3-methylpentanoate + NADP(+) = (S)-2-ethyl-2-hydroxy-3-oxobutanoate + NADPH + H(+) [RHEA:13493]
Step 3 of 4: dihydroxy-acid dehydratase (EC 4.2.1.9). Genes: ilvD (EOD43_05640, A0A437M6M0)
  (2R)-2,3-dihydroxy-3-methylbutanoate = 3-methyl-2-oxobutanoate + H2O [RHEA:24809]
  (2R,3R)-2,3-dihydroxy-3-methylpentanoate = (S)-3-methyl-2-oxopentanoate + H2O [RHEA:27694]
Step 4 of 4: branched-chain-amino-acid transaminase (EC 2.6.1.42). Genes: ilvE (EOD43_22240, A0A437LVS6)
  L-isoleucine + 2-oxoglutarate = (S)-3-methyl-2-oxopentanoate + L-glutamate [RHEA:24801]
  L-valine + 2-oxoglutarate = 3-methyl-2-oxobutanoate + L-glutamate [RHEA:24813]
  L-leucine + 2-oxoglutarate = 4-methyl-2-oxopentanoate + L-glutamate [RHEA:18321]

Pathway: L-valine biosynthesis (amino-acid biosynthesis) in Sphingomonas crocodyli.
